# Protein translocation > mitochondrion > outer mitochondrion membrane TOM translocation system > component Tom20

Organism: Selaginella moellendorffii
Source: MapMan bin assignment (PLAZA 5.0)

Genes assigned to this bin (2):
- SMO367G0282
- SMO364G0804

Identifier: 23.2.1.5
Parent bin: Protein translocation > mitochondrion > outer mitochondrion membrane TOM translocation system
